MapMan bin: Solute transport > carrier-mediated transport > ZIP family > metal cation transporter (IAR)
Species: Tripterygium wilfordii
Database: MapMan bin assignment (PLAZA 5.0)
Identifier: 24.2.11.3
Parent bin: Solute transport > carrier-mediated transport > ZIP family

Genes assigned to this bin (2):
- TWI74G0731
- TWI77G0967
